Pathway: Viral life cycle - HIV-1 - Streptococcus equi subsp. zooepidemicus H70
KEGG pathway seq03250
Organism: Streptococcus equi subsp. zooepidemicus H70 (Prokaryotes > Bacteria > Bacilli > Streptococcus)
Derived from the reference map by orthology, which does not show that the pathway is active here.
Class: Genetic Information Processing > Information processing in viruses

Genes
  SZO_04850: putative cyclophilin type peptidyl-prolyl cis-trans isomerase [K03767; EC 5.2.1.8]
